Glycerol degradation via glycerol kinase pathway in Litoreibacter ponti

Class: Polyol metabolism. Proteins placed by automatic annotation (unreviewed entries).

Sub-pathway: sn-glycerol 3-phosphate from glycerol
Step 1 of 1: glycerol kinase (EC 2.7.1.30). Genes: glpK (C8N43_3634, A0A2T6BFH6)
  glycerol + ATP = sn-glycerol 3-phosphate + ADP + H(+) [RHEA:21644]
